23S rRNA modification in Anaerolinea thermophila UNI-1

Genome GCF_000199675.1 (Chloroflexota); 4 of 12 orthologous groups present.

- RlmK, 23S rRNA G2069 N7-methylase RlmK or C1962 C5-methylase RlmI (COG1092; EC 2.1.1.264): ANT_RS03840 (WP_013559195.1, 341 aa), ANT_RS07735 (WP_041455440.1, 398 aa), ANT_RS08170 (WP_155818069.1, 305 aa)
  guanosine(2069) in 23S rRNA + S-adenosyl-L-methionine = N(2)-methylguanosine(2069) in 23S rRNA + S-adenosyl-L-homocysteine + H(+)
- RlmN, 23S rRNA A2503 and tRNA A37 adenine C2-methylase RlmN (COG0820; EC 2.1.1.192): ANT_RS08340 (WP_155818071.1, 351 aa)
  (1) adenosine(2503) in 23S rRNA + 2 reduced [2Fe-2S]-[ferredoxin] + 2 S-adenosyl-L-methionine = 2-methyladenosine(2503) in 23S rRNA + 5'-deoxyadenosine + L-methionine + 2 oxidized [2Fe-2S]-[ferredoxin] + S-adenosyl-L-homocysteine. (2) adenosine(37) in tRNA + 2 reduced [2Fe-2S]-[ferredoxin] + 2 S-adenosyl-L-methionine = 2-methyladenosine(37) in tRNA + 5'-deoxyadenosine + L-methionine + 2 oxidized [2Fe-2S]-[ferredoxin] + S-adenosyl-L-homocysteine
- RlhA, 23S rRNA C2501 and tRNA U34 5'-hydroxylation protein RlhA/YrrN/YrrO (COG0826): ANT_RS04715 (WP_013559369.1, 628 aa)
- RluA, 23S rRNA- or tRNA-specific pseudouridine synthase RluA (COG0564; EC 5.4.99.28;EC 5.4.99.29): ANT_RS04895 (WP_013559405.1, 310 aa), ANT_RS09340 (WP_049784870.1, 220 aa)
  uridine(32) in tRNA = pseudouridine(32) in tRNA; uridine(746) in 23S rRNA = pseudouridine(746) in 23S rRNA
Not found in this genome: RlmE (COG0293), RlmF (COG3129), RlmH (COG1576), RlmJ (COG2961), RlmL (COG0116), RlmM (COG2933), MrnC (COG1939), YhaM (COG3481)
